One subsystem of AGORA2 Lactobacillus siliginis DSM 22696, a genome-scale metabolic model of Lactobacillus siliginis DSM 22696, version 2.01: 8 reactions and 7 genes.
Reactions are grouped by the subsystem they have in other AGORA2 strains.

reaction | equation | compartment | EC | gene rule | PMID
5aizc decarboxylase | 5-amino-1-(5-phospho-D-ribosyl)imidazole-4-carboxylate + proton → 5-amino-1-(5-phospho-D-ribosyl)imidazole + Carbon dioxide | cytoplasm | 4.1.1.21 | (Lactobacillus_siliginis_DSM_22696__.RAST.CDS.1812 and unknown gene) or Lactobacillus_siliginis_DSM_22696__.RAST.CDS.1812 | -
adenosine hydrolase | Adenosine + Water → Adenine + D-ribose | cytoplasm | 3.2.2.8 | Lactobacillus_siliginis_DSM_22696__.RAST.CDS.59 or Lactobacillus_siliginis_DSM_22696__.RAST.CDS.121 or Lactobacillus_siliginis_DSM_22696__.RAST.CDS.1453 | -
Purine-Nucleoside Phosphorylase (Deoxyadenosine) | 2-deoxyadenosine + hydrogenphosphate ⇌ 2-Deoxy-D-ribose 1-phosphate + Adenine | cytoplasm | 2.4.2.1 | Lactobacillus_siliginis_DSM_22696__.RAST.CDS.1591 | -
Purine-Nucleoside Phosphorylase (Deoxyguanosine) | Deoxyguanosine + hydrogenphosphate ⇌ 2-Deoxy-D-ribose 1-phosphate + Guanine | cytoplasm | 2.4.2.1, 2.4.2.4 | Lactobacillus_siliginis_DSM_22696__.RAST.CDS.1591 | -
Purine-Nucleoside Phosphorylase (Deoxyinosine) | Deoxyinosine + hydrogenphosphate ⇌ 2-Deoxy-D-ribose 1-phosphate + Hypoxanthine | cytoplasm | 2.4.2.1, 2.4.2.4 | Lactobacillus_siliginis_DSM_22696__.RAST.CDS.1591 | -
Purine-Nucleoside Phosphorylase (Inosine) | Inosine + hydrogenphosphate ⇌ Hypoxanthine + alpha-D-Ribose 1-phosphate | cytoplasm | 2.4.2.1, 2.4.2.15 | Lactobacillus_siliginis_DSM_22696__.RAST.CDS.1591 | -
Purine-Nucleoside Phosphorylase (Guanosine) | Guanosine + hydrogenphosphate ⇌ Guanine + alpha-D-Ribose 1-phosphate | cytoplasm | 2.4.2.1, 2.4.2.15 | Lactobacillus_siliginis_DSM_22696__.RAST.CDS.1591 | -
xanthine phosphoribosyltransferase | 5-Phospho-alpha-D-ribose 1-diphosphate + Xanthine → Diphosphate + Xanthosine 5-phosphate | cytoplasm | 2.4.2.22, 2.4.2.8 | Lactobacillus_siliginis_DSM_22696__.RAST.CDS.990 or Lactobacillus_siliginis_DSM_22696__.RAST.CDS.1081 | -

Genes: Lactobacillus_siliginis_DSM_22696__.RAST.CDS.1812, Lactobacillus_siliginis_DSM_22696__.RAST.CDS.59, Lactobacillus_siliginis_DSM_22696__.RAST.CDS.121, Lactobacillus_siliginis_DSM_22696__.RAST.CDS.1453, Lactobacillus_siliginis_DSM_22696__.RAST.CDS.1591, Lactobacillus_siliginis_DSM_22696__.RAST.CDS.990, Lactobacillus_siliginis_DSM_22696__.RAST.CDS.1081

Subsystem: Purine catabolism